A KEGG organism pathway
Organism: Mirounga angustirostris (Northern elephant seal) (Eukaryotes > Animals > Mammals > Carnivora)
The steps and any description are KEGG's general ones. This genome's genes are matched to them by orthology.
Only part of this genome's gene assignments is listed here.

Interactions and regulation (reference wiring, genes placed by orthology)
Key: -> activation, -| inhibition, => induced expression, =| repressed expression, --- binding, -+- dissociation, ..> indirect effect, -/- lost interaction, ... state change.
Angiotensin II -> AGTR1
CYBB -> Superoxide/Hydrogen peroxide
Superoxide/Hydrogen peroxide -> NFKB1/RELA
NFKB1/RELA => TNF; IL6; IL1B; IL12A/IL12B; 123856604 [MMP3]; 123854265 [CCL2]; CXCL8
TNF -> TNFRSF1A
TNFRSF1A -> NFKBIA/NFKBIB (indirect effect)
HBEGF -> EGFR
ADAM17 -> TNF; HBEGF; IL6R
RNA -/- the complex of RPS2 group (RPS2, RPS4X, RPS7, RPS8, RPS9, RPS11, RPS14, RPS15, RPS16, RPS19, RPS27, RPS28, 135364063 [RP-S2e], 123838393 [RP-S3Ae], 123835645 [RP-S4e], 123834713 [RP-S6e], 123857149 [RP-S6e], 123860352 [RP-S6e], 123836987 [RP-S8e], 123851494 [RP-S15e], 123854146 [RP-S24e], 135361794 [RP-S24e], 123841834 [RP-S27Ae], 123838351 [RP-S29e], 123846647 [RP-S29e], 123850500 [RP-S29e], 123850505 [RP-S29e], 123838468 [RP-SAe], 123852125 [RP-SAe]) + RPL3 group (RPL3, RPL3L, RPL7A, RPL8, RPL9, RPL10, RPL10L, RPL11, RPL13, RPL14, RPL15, RPL18A, RPL19, RPL22, RPL22L1, RPL24, RSL24D1, RPL27, RPL28, RPL36, RPL37, RPLP0, RPLP1, RPLP2, 123837070 [RP-L4e], 123850749 [RP-L7Ae], 123840101 [RP-L10e], 123845667 [RP-L10Ae], 123838566 [RP-L12e], 123850204 [RP-L12e], 123853039 [RP-L12e], 123861253 [RP-L12e], 123836044 [RP-L18e], 123857498 [RP-L18Ae], 135362133 [RP-L21e], 123849341 [RP-L22e], 123862260 [RP-L24e], 123858416 [RP-L27e], 123834491 [RP-L28e], 123834489 [RP-L35Ae], 123859998 [RP-L36e], 123854674 [RP-L40e])
IL6 -> IL6R
IL6R -> IL6ST
IL6ST -> JAK1
JAK1 -> STAT3
STAT3 -> NFKB1/RELA
IL6 -> the complex of IL6R + IL6ST
the complex of IL6R + IL6ST -> JAK1
SYK -> PIK3CD group (PIK3CD, PIK3CA, PIK3CB, PIK3R2, PIK3R1, PIK3R3); PLCG1/PLCG2
PLCG1/PLCG2 -> Diacylglycerol
Diacylglycerol -> PRKCB/PRKCG/123853847 [PRKCA]
TLR2 -> MYD88
MYD88 -> IRAK1/IRAK4
IRAK1/IRAK4 -> TRAF6
TRAF6 -> the complex of MAP3K7 + TAB2
TLR7/TLR8 -> IRAK1/IRAK4
TLR3 -> TRAF3
TRAF3 -> TBK1
TBK1 -> IRF3 (phosphorylation)
IRF3 => IFNB1
MAP3K7 -> MAPK8/MAPK10/MAPK9 (indirect effect)
MAP3K7 -> CHUK/IKBKB/IKBKG (phosphorylation)
MAPK8/MAPK10/MAPK9 -> JUN/FOS (phosphorylation)
CHUK/IKBKB/IKBKG phosphorylates NFKBIB/NFKBIA
NFKB1/RELA => NLRP3
RIGI -> MAVS
MAVS -> TRAF3
IFIH1 -> MAVS
TBK1 -> IRF3
IFNAR1/IFNAR2 --- JAK1/TYK2
JAK1/TYK2 -> STAT1; STAT2 (phosphorylation)
C1QA group (C1QA, C1QB, C1R, C1S) -> C2; 123837584 [C4]
CFB -> C3
C3 -> C3AR1
C5 -> C5 group (C5, C6, C7, C8A, C8B, C8G, C9); C5AR1
C5AR1 -> VWF (indirect effect)
C6 group (C6, C7, C8A, C8B, C8G, C9) -> C5 group
MASP1/MASP2 -> MASP1; F2
MASP1 -> CFD
CFD -> C3
F2 -> F13A1/F13B

Genes
PIK3CD (123860097): phosphatidylinositol-4,5-bisphosphate 3-kinase catalytic subunit alpha/beta/delta [K00922; EC 2.7.1.153]
PIK3CA (123863609): phosphatidylinositol-4,5-bisphosphate 3-kinase catalytic subunit alpha/beta/delta [K00922; EC 2.7.1.153]
PIK3CB (123863778): phosphatidylinositol-4,5-bisphosphate 3-kinase catalytic subunit alpha/beta/delta [K00922; EC 2.7.1.153]
PLCG1 (123851785): phosphatidylinositol phospholipase C, gamma-1 [K01116; EC 3.1.4.11]
F2 (123856430): coagulation factor II (thrombin) [K01313; EC 3.4.21.5]
C1R (123841795): complement component 1, r subcomponent [K01330; EC 3.4.21.41]
C1S (123844003): complement component 1, s subcomponent [K01331; EC 3.4.21.42]
C2 (123837580): complement component 2 [K01332; EC 3.4.21.43]
CFD (123834337): complement factor D [K01334; EC 3.4.21.46]
CFB (123837582): complement factor B [K01335; EC 3.4.21.47]
123856604: matrix metalloproteinase-3 (stromelysin 1, progelatinase) [K01394; EC 3.4.24.17]
NFKB1 (123848357): nuclear factor NF-kappa-B p105 subunit [K02580]
NFKBIB (123855638): NF-kappa-B inhibitor beta [K02581]
PIK3R2 (123833933): phosphoinositide-3-kinase regulatory subunit alpha/beta/delta [K02649]
PIK3R1 (123858722): phosphoinositide-3-kinase regulatory subunit alpha/beta/delta [K02649]
PIK3R3 (123859654): phosphoinositide-3-kinase regulatory subunit alpha/beta/delta [K02649]
123853847: classical protein kinase C alpha type [K02677; EC 2.7.11.13]
123845667: LOW QUALITY PROTEIN: large ribosomal subunit protein uL1-like [K02865]
123840101: large subunit ribosomal protein L10e [K02866]
RPL10 (123842172): large subunit ribosomal protein L10e [K02866]
RPL10L (123862430): large subunit ribosomal protein L10e [K02866]
RPL11 (123859968): large subunit ribosomal protein L11e [K02868]
123838566: large ribosomal subunit protein uL11-like [K02870]
123850204: large ribosomal subunit protein uL11-like [K02870]
123853039: large ribosomal subunit protein uL11-like [K02870]
123861253: large ribosomal subunit protein uL11-like [K02870]
RPL13 (123855154): large subunit ribosomal protein L13e [K02873]
RPL14 (123863924): large subunit ribosomal protein L14e [K02875]
RPL15 (123863865): large subunit ribosomal protein L15e [K02877]
RPL18A (123833940): large subunit ribosomal protein L18Ae [K02882]
123857498: large subunit ribosomal protein L18Ae [K02882]
123836044: large ribosomal subunit protein eL18-like [K02883]
RPL19 (123854046): large subunit ribosomal protein L19e [K02885]
135362133: large ribosomal subunit protein eL21-like [K02889]
123849341: large subunit ribosomal protein L22e [K02891]
RPL22 (123860134): large subunit ribosomal protein L22e [K02891]
RPL22L1 (123863627): large subunit ribosomal protein L22e [K02891]
RPL24 (123840185): large subunit ribosomal protein L24e [K02896]
RSL24D1 (123861189): large subunit ribosomal protein L24e [K02896]
123862260: large subunit ribosomal protein L24e [K02896]
RPL27 (123853959): large subunit ribosomal protein L27e [K02901]
123858416: large subunit ribosomal protein L27e [K02901]
123834491: large subunit ribosomal protein L28e [K02903]
RPL28 (123856137): large subunit ribosomal protein L28e [K02903]
123834489: large ribosomal subunit protein eL33-like [K02917]
RPL36 (123834200): large subunit ribosomal protein L36e [K02920]
123859998: large subunit ribosomal protein L36e [K02920]
RPL37 (123864022): large subunit ribosomal protein L37e [K02922]
RPL3 (123843240): large subunit ribosomal protein L3e [K02925]
RPL3L (123844351): large subunit ribosomal protein L3e [K02925]
123854674: ubiquitin-ribosomal protein eL40 fusion protein-like [K02927]
123837070: LOW QUALITY PROTEIN: large ribosomal subunit protein uL4-like [K02930]
RPL7A (123850121): large subunit ribosomal protein L7Ae [K02936]
123850749: large subunit ribosomal protein L7Ae [K02936]
RPL8 (123858612): large subunit ribosomal protein L8e [K02938]
RPL9 (123848635): large subunit ribosomal protein L9e [K02940]
RPLP0 (123853015): large subunit ribosomal protein LP0 [K02941]
RPLP1 (123861046): large ribosomal subunit protein P1 [K02942]
RPLP2 (123856822): large subunit ribosomal protein LP2 [K02943]
RPS11 (123855863): small subunit ribosomal protein S11e [K02949]
RPS14 (123863308): small subunit ribosomal protein S14e [K02955]
123851494: small subunit ribosomal protein S15e [K02958]
RPS15 (135361840): small subunit ribosomal protein S15e [K02958]
RPS16 (123855653): small subunit ribosomal protein S16e [K02960]
RPS19 (123855714): small subunit ribosomal protein S19e [K02966]
123854146: small ribosomal subunit protein eS24-like [K02974]
135361794: small ribosomal subunit protein eS24-like [K02974]
123841834: LOW QUALITY PROTEIN: ubiquitin-ribosomal protein eS31 fusion protein-like [K02977]
RPS27 (123845727): small ribosomal subunit protein eS27 [K02978]
RPS28 (123840555): small subunit ribosomal protein S28e [K02979]
123838351: small ribosomal subunit protein uS14-like [K02980]
123846647: small ribosomal subunit protein uS14-like [K02980]
123850500: small ribosomal subunit protein uS14-like [K02980]
123850505: small ribosomal subunit protein uS14-like [K02980]
RPS2 (123844352): small subunit ribosomal protein S2e [K02981]
135364063: small subunit ribosomal protein S2e [K02981]
123838393: small ribosomal subunit protein eS1-like [K02984]
123835645: small subunit ribosomal protein S4e [K02987]
RPS4X (123847726): small subunit ribosomal protein S4e [K02987]
123834713: small ribosomal subunit protein eS6-like [K02991]
123857149: LOW QUALITY PROTEIN: small ribosomal subunit protein eS6-like [K02991]
123860352: small ribosomal subunit protein eS6-like [K02991]
RPS7 (123850797): small subunit ribosomal protein S7e [K02993]
123836987: small ribosomal subunit protein eS8-like [K02995]
RPS8 (123859685): small ribosomal subunit protein eS8 [K02995]
RPS9 (123855110): small subunit ribosomal protein S9e [K02997]
123838468: small ribosomal subunit protein uS2-like [K02998]
123852125: small ribosomal subunit protein uS2B-like [K02998]
TNF (123836918): tumor necrosis factor superfamily, member 2 [K03156]
TNFRSF1A (123844043): tumor necrosis factor receptor superfamily member 1A [K03158]
TRAF3 (123861941): TNF receptor-associated factor 3 [K03174]
TRAF6 (123857227): TNF receptor-associated factor 6 [K03175; EC 2.3.2.27]
VWF (123840196): von Willebrand factor [K03900]
FGA (123847507): fibrinogen alpha chain [K03903]
FGB (123848150): fibrinogen beta chain [K03904]
FGG (123848832): fibrinogen gamma chain [K03905]
F13B (123845363): coagulation factor XIII B polypeptide [K03906]
F13A1 (123837488): coagulation factor XIII A1 polypeptide [K03917; EC 2.3.2.13]
C1QA (123859985): complement C1q subcomponent subunit A [K03986]
C1QB (123859983): complement C1q subcomponent subunit B [K03987]
123837584: complement C4-A-like [K03989]
C3 (123834175): complement component 3 [K03990]
MASP1 (123863528): mannan-binding lectin serine protease 1 [K03992; EC 3.4.21.-]
MASP2 (123860083): mannan-binding lectin serine protease 2 [K03993; EC 3.4.21.104]
C5 (123849246): complement component 5 [K03994]
C6 (123863992): complement component 6 [K03995]
C7 (123863999): complement component 7 [K03996]
C8A (123858351): complement component 8 subunit alpha [K03997]
C8B (123858350): complement component 8 subunit beta [K03998]
C8G (123850164): complement component 8 subunit gamma [K03999]
C9 (123853289): complement component 9 [K04000]
C3AR1 (123843996): C3a anaphylatoxin chemotactic receptor [K04009]
C5AR1 (123855807): C5a anaphylatoxin chemotactic receptor 1 [K04010]
AGTR1 (123863741): angiotensin II receptor type 1 [K04166]
EGFR (123835739): epidermal growth factor receptor [K04361; EC 2.7.10.1]
MAPK3 (123844599): mitogen-activated protein kinase 1/3 [K04371; EC 2.7.11.24]
MAPK1 (123852845): mitogen-activated protein kinase 1/3 [K04371; EC 2.7.11.24]
FOS (123861800): proto-oncogene protein c-fos [K04379]
TAB2 (123836720): TAK1-binding protein 2 [K04404]
MAP3K7 (123837945): mitogen-activated protein kinase kinase kinase 7 [K04427; EC 2.7.11.25]
MAPK8 (123846619): mitogen-activated protein kinase 8/9/10 (c-Jun N-terminal kinase) [K04440; EC 2.7.11.24]
MAPK10 (123848431): mitogen-activated protein kinase 8/9/10 (c-Jun N-terminal kinase) [K04440; EC 2.7.11.24]
MAPK9 (123855200): mitogen-activated protein kinase 8/9/10 (c-Jun N-terminal kinase) [K04440; EC 2.7.11.24]
MAPK13 (123836936): p38 MAP kinase [K04441; EC 2.7.11.24]
MAPK14 (123837680): p38 MAP kinase [K04441; EC 2.7.11.24]
MAPK11 (123843118): p38 MAP kinase [K04441; EC 2.7.11.24]
MAPK12 (123843119): p38 MAP kinase [K04441; EC 2.7.11.24]
JUN (123859556): transcription factor AP-1 [K04448]
CHUK (123846760): inhibitor of nuclear factor kappa-B kinase subunit alpha [K04467; EC 2.7.11.10]
IL1B (123851068): interleukin 1 beta [K04519]
STAT3 (123854719): signal transducer and activator of transcription 3 [K04692]
MYD88 (123863944): myeloid differentiation primary response protein MyD88 [K04729]
IRAK1 (123850881): interleukin-1 receptor-associated kinase 1 [K04730; EC 2.7.11.1]
IRAK4 (123843830): interleukin-1 receptor-associated kinase 4 [K04733; EC 2.7.11.1]
NFKBIA (123861526): NF-kappa-B inhibitor alpha [K04734]
RELA (123856953): transcription factor p65 [K04735]
IL6R (123845740): interleukin 6 receptor [K05055]
IL6ST (123857803): interleukin 6 signal transducer [K05060]
IFNAR1 (123863223): interferon receptor 1 [K05130]
IFNAR2 (123863225): interferon receptor 2 [K05131]
TLR3 (123847859): toll-like receptor 3 [K05401]
TLR7 (123851463): toll-like receptor 7 [K05404]
IL6 (123836050): interleukin 6 [K05405]
IL12A (123863663): interleukin 12A [K05406]
TBK1 (123843552): TANK-binding kinase 1 [K05410; EC 2.7.11.10]
IRF3 (123855873): interferon regulatory factor 3 [K05411]
IFNB1 (123849355): interferon beta [K05415]
IL12B (123862408): interleukin 12B [K05425]
CSF2 (123852408): granulocyte-macrophage colony-stimulating factor [K05427]
IL2 (123847544): interleukin 2 [K05429]
SYK (123849495): spleen tyrosine kinase [K05855; EC 2.7.10.2]
PLCG2 (123855225): phosphatidylinositol phospholipase C, gamma-2 [K05859; EC 3.1.4.11]
ADAM17 (123850701): disintegrin and metalloproteinase domain-containing protein 17 [K06059; EC 3.4.24.86]
IKBKB (123847978): inhibitor of nuclear factor kappa-B kinase subunit beta [K07209; EC 2.7.11.10]
IKBKG (123851030): inhibitor of nuclear factor kappa-B kinase subunit gamma [K07210]
HBEGF (123857158): heparin-binding EGF-like growth factor [K08523]
TMPRSS2 (123834399): transmembrane protease serine 2 [K09633; EC 3.4.21.122]
CXCL8 (123847611): interleukin 8 [K10030]
TLR2 (123848157): toll-like receptor 2 [K10159]
TLR8 (123844324): toll-like receptor 8 [K10170]
JAK1 (123859527): Janus kinase 1 [K11217; EC 2.7.10.2]
TYK2 (123834094): non-receptor tyrosine-protein kinase TYK2 [K11219; EC 2.7.10.2]
STAT1 (123839005): signal transducer and activator of transcription 1 [K11220]
STAT2 (123843626): signal transducer and activator of transcription 2 [K11221]
RIGI (123849704): ATP-dependent RNA helicase DDX58 [K12646; EC 5.6.2.6]
IFIH1 (123839354): interferon-induced helicase C domain-containing protein 1 [K12647; EC 5.6.2.6]
MAVS (123851592): mitochondrial antiviral-signaling protein [K12648]
CXCL10 (123848491): C-X-C motif chemokine 10 [K12671]
NLRP3 (123854588): NACHT, LRR and PYD domains-containing protein 3 [K12800]
ADAR (123845743): double-stranded RNA-specific adenosine deaminase [K12968; EC 3.5.4.37]
OAS2 (123853056): 2'-5'-oligoadenylate synthetase [K14216; EC 2.7.7.84]
OAS3 (123853057): 2'-5'-oligoadenylate synthetase [K14216; EC 2.7.7.84]
OAS1 (123853058): 2'-5'-oligoadenylate synthetase [K14216; EC 2.7.7.84]
123854265: C-C motif chemokine 2 [K14624]
MX1 (123863169): interferon-induced GTP-binding protein Mx [K14754]
MX2 (123863170): interferon-induced GTP-binding protein Mx [K14754]
123850986: eukaryotic translation initiation factor 2-alpha kinase 2 [K16195; EC 2.7.11.1]
PRKCB (123844559): classical protein kinase C beta type [K19662; EC 2.7.11.13]
PRKCG (123855104): classical protein kinase C gamma type [K19663; EC 2.7.11.13]
CYBB (123845481): NADPH oxidase 2 [K21421; EC 1.-.-.-]

This pathway is Coronavirus disease - COVID-19 - Mirounga angustirostris (Northern elephant seal).
KEGG pathway mano05171
Class: Human Diseases > Infectious disease: viral

Coronavirus disease of 2019 (COVID-19) is a highly contagious respiratory infection that is caused by the severe acute respiratory syndrome coronavirus 2 (SARS-CoV-2). SARS-CoV-2 infects alveolar epithelial cells [mainly alveolar epithelial type 2 (AEC2) cells] through the angiotensin-converting enzyme 2 (ACE2) receptor. Upon the occupancy of ACE2 by SARS-CoV-2, the increased serum level of free Angiotensin II (Ang II) due to a reduction of ACE2-mediated degradation promotes activation of the NF-kappa B pathway via Ang II type 1 receptor (AT1R), followed by  interleukin-6 (IL-6) production. SARS-CoV-2 also activates the innate immune system; macrophage stimulation triggers the overproduction of pro-inflammatory cytokines, including IL-6, and the "cytokine storm", which results in systemic inflammatory response syndrome and multiple organ failure. The combined effects of complement activation, dysregulated neutrophilia, endothelial injury, and hypercoagulability appear to be intertwined to drive the severe features of COVID-19.
